NAD(+) biosynthesis in Novosphingobium nitrogenifigens DSM 19370

Class: Cofactor biosynthesis. Proteins placed by automatic annotation (unreviewed entries).

Sub-pathway: NAD(+) from deamido-NAD(+) (L-Gln route)
Step 1 of 1: NAD(+) synthase (glutamine-hydrolyzing) (EC 6.3.5.1). Genes: nadE (Y88_2325, F1Z6A4)
  deamido-NAD(+) + L-glutamine + ATP + H2O = L-glutamate + AMP + diphosphate + NAD(+) + H(+) [RHEA:24384]

Sub-pathway: iminoaspartate from L-aspartate (oxidase route)
Step 1 of 1: L-aspartate oxidase (EC 1.4.3.16). Genes: Y88_1959 (F1Z4Y2)
  L-aspartate + O2 = iminosuccinate + H2O2 [RHEA:25876]

Sub-pathway: nicotinate D-ribonucleotide from nicotinate
Step 1 of 1: nicotinate phosphoribosyltransferase (EC 6.3.4.21). Genes: pncB (Y88_0897, F1Z902)
  5-phospho-alpha-D-ribose 1-diphosphate + nicotinate + ATP + H2O = nicotinate beta-D-ribonucleotide + ADP + phosphate + diphosphate [RHEA:36163]

Sub-pathway: quinolinate from iminoaspartate
Step 1 of 1: quinolinate synthase (EC 2.5.1.72). Genes: nadA (Y88_2086, F1Z5V2)
  iminosuccinate + dihydroxyacetone phosphate = quinolinate + phosphate + 2 H2O + H(+) [RHEA:25888]

Sub-pathway: nicotinate D-ribonucleotide from quinolinate
Step 1 of 1: nicotinate-nucleotide diphosphorylase (carboxylating) (EC 2.4.2.19). Genes: Y88_2845 (F1Z4E5)
  nicotinate beta-D-ribonucleotide + CO2 + diphosphate = quinolinate + 5-phospho-alpha-D-ribose 1-diphosphate + 2 H(+) [RHEA:12733]

Not placed at a step:
Other members. Genes: Y88_2112 (F1Z5X8)
